Multi-process regulation > circadian clock > PRR time-of-day-dependent expressed repressor
Arabidopsis thaliana, MapMan bin assignment (Mercator4 X4, Ensembl Plants 39)

Identifier: 27.1.3
Parent bin: Multi-process regulation > circadian clock

Genes assigned to this bin (4):
PRR9 PRR3 PRR5 PRR7
